Organism: Daphnia sinensis. Proteins placed by automatic annotation (unreviewed entries).

Member: triose-phosphate isomerase (EC 5.3.1.1). Genes: EOG090X0BSC (A0A4Y7NEP6)
  D-glyceraldehyde 3-phosphate = dihydroxyacetone phosphate [RHEA:18585]

Pathway: gluconeogenesis (carbohydrate biosynthesis) in Daphnia sinensis.
